Organism: Clostridium paraputrificum. Proteins placed by automatic annotation (unreviewed entries).

Sub-pathway: UDP-N-acetyl-alpha-D-glucosamine from N-acetyl-alpha-D-glucosamine 1-phosphate
Step 1 of 1: UDP-N-acetylglucosamine diphosphorylase (EC 2.7.7.23); glucosamine-1-phosphate N-acetyltransferase (EC 2.3.1.157). Genes: glmU (CP373A1_12155, A0A1B8RN84)
  N-acetyl-alpha-D-glucosamine 1-phosphate + UTP + H(+) = UDP-N-acetyl-alpha-D-glucosamine + diphosphate [RHEA:13509]
  alpha-D-glucosamine 1-phosphate + acetyl-CoA = N-acetyl-alpha-D-glucosamine 1-phosphate + CoA + H(+) [RHEA:13725]

Pathway: UDP-N-acetyl-alpha-D-glucosamine biosynthesis (nucleotide-sugar biosynthesis) in Clostridium paraputrificum.
